Cops2
Organism: Rattus norvegicus (translated from human by orthology)
Identifier: P61203
Protein name: COP9 signalosome complex subunit 2

Regulation collected from pathway and interaction resources:
- Ing2 activates Cops2 [SPIKE, Wang; PMID 17929852]
- Mapk8 acts on Cops2 [HPRD, PhosphoPoint; PMID 10585392]
- A0A0G2JSI8 regulates transcription of Cops2 [HTRIdb; PMID 20610535]
- E2f4 regulates transcription of Cops2 [HTRIdb; PMID 17531812]
- Foxp3 regulates transcription of Cops2 [HTRIdb; PMID 20554955]
- Transcription factors without a cited paper, each regulates transcription of Cops2: Ets1 [PAZAR, RegNetwork, TRED, DoRothEA confidence A]
- Binding partners, no direction known: A0A8I6AJP7 [HINT, HPRD, InnateDB, Lit-BM-17; PMID 10991940, 21903422]; A6IPW7 [HPRD, Lit-BM-17, MPPI, SPIKE; PMID 10713076, 16713569]; A6IWJ5 [BioGRID, HINT, Lit-BM-17; PMID 32493769, 25349427, 26976604, 27029275, 32047038, 33961781, 16964240, 18606781, 19295130, 21145461, 26186194]; A6IWP1 [SPIKE; PMID 17929852]; Cops2 [HINT, HPRD; PMID 12615944, 25043011, 27029275, 32034103]; Cops3 [HINT, HPRD, InnateDB, IntAct, Lit-BM-17; PMID 10903862, 20399188, 24421388, 25043011, 27029275, 31444342, 32034103, 33961781, 38332366, 11285227, 11337588, 9535219, 11967155, 16036220, 16045761, 26186194, 26456823]; Cops5 [HINT, HPRD, Lit-BM-17; PMID 10903862, 19615732, 20399188, 25043011, 26976604, 27029275, 31444342, 32034103, 33961781, 38332366, 11285227, 11337588, 16045761, 16624822, 18850735, 21145461, 23408908, 26186194]; Cops6 [HINT, HPRD, Lit-BM-17; PMID 10903862, 19615732, 25043011, 27029275, 31444342, 32034103, 33961781, 38332366, 11285227, 11337588, 16045761, 21145461, 26186194]; Cops7a [HINT, HPRD, Lit-BM-17; PMID 10903862, 25043011, 26496610, 27029275, 33961781, 11285227, 11337588, 12628923, 26186194, 27833851]; Cops8 [HINT, HPRD; PMID 25043011, 31444342, 33961781, 11285227, 11337588]; Cul1 [HINT, InnateDB; PMID 19141280, 21145461, 26976604, 32047038, 16036220]; D3ZGG0 [HINT, HPRD, MPPI; PMID 10207062, 10713076, 7776974]; Gfer [HPRD, IntAct, SPIKE; PMID 15304329]; Gps1 [HINT, HPRD, HuRI, InnateDB, IntAct, Lit-BM-17; PMID 10903862, 11114242, 11285227, 11337588, 19141280, 20399188, 24421388, 25043011, 27029275, 31444342, 32034103, 33961781, 38332366, 19444310, 32296183, 16045761, 22414063, 26186194]; Nif3l1 [HPRD, Lit-BM-17, SPIKE; PMID 12522100, 16713569]; Nr2f1 [HPRD, MPPI; PMID 10207062]; Rara [HPRD, MPPI, SPIKE; PMID 10207062, 16713569]; Rxra [HPRD, SPIKE; PMID 7776974, 16189514]; Thra [HINT, HPRD, Lit-BM-17, MPPI, SPIKE; PMID 10207062, 10877839, 16189514]